MapMan bin: External stimuli response > pathogen > effector-triggered immunity (ETI) network
Species: Secale cereale
Database: MapMan bin assignment (PLAZA 5.0)
Identifier: 26.9.2
Parent bin: External stimuli response > pathogen
Child terms with annotated genes: External stimuli response > pathogen > effector-triggered immunity (ETI) network > TNL-mediated effector-triggered immunity (1); External stimuli response > pathogen > effector-triggered immunity (ETI) network > RIN4-RPM1 immune signalling (8); External stimuli response > pathogen > effector-triggered immunity (ETI) network > EDS1-PAD4/SAG101 signalling heterodimers (2); External stimuli response > pathogen > effector-triggered immunity (ETI) network > co-regulatory protein (RAR1) (1); External stimuli response > pathogen > effector-triggered immunity (ETI) network > immunity suppressor protein (SOBER/TIPSY) (4)

External stimuli response > pathogen > effector-triggered immunity (ETI) network > TNL-mediated effector-triggered immunity (1):
- GWHGASIY024704

External stimuli response > pathogen > effector-triggered immunity (ETI) network > RIN4-RPM1 immune signalling (8):
GWHGASIY037665, GWHGASIY016572, GWHGASIY036922, GWHGASIY020065, GWHGASIY008609, GWHGASIY021144, GWHGASIY005108, GWHGASIY039176

External stimuli response > pathogen > effector-triggered immunity (ETI) network > EDS1-PAD4/SAG101 signalling heterodimers (2):
- GWHGASIY019110
- GWHGASIY026070

External stimuli response > pathogen > effector-triggered immunity (ETI) network > co-regulatory protein (RAR1) (1):
- GWHGASIY010381

External stimuli response > pathogen > effector-triggered immunity (ETI) network > immunity suppressor protein (SOBER/TIPSY) (4):
- GWHGASIY011804
- GWHGASIY011805
- GWHGASIY032757
- GWHGASIY043761
